Organism: Gemmatimonas aurantiaca T-27, genome GCF_000010305.1 (Other_Bacteria); 9 of 11 orthologous groups of one pathway present.

- Cdd, Cytidine deaminase (COG0295; EC 3.5.4.5): GAU_RS07410 (WP_197526063.1, 147 aa)
  (1) cytidine + H2O + H(+) = uridine + NH4(+). (2) 2'-deoxycytidine + H2O + H(+) = 2'-deoxyuridine + NH4(+)
- SsnA, Cytosine deaminase (COG0402; EC 3.5.4.1): GAU_RS03285 (WP_231847951.1, 449 aa)
  cytosine + H2O + H(+) = uracil + NH4(+)
- Upp, Uracil phosphoribosyltransferase (COG0035; EC 2.4.2.9): GAU_RS20025 (WP_015895737.1, 215 aa)
  UMP + diphosphate = 5-phospho-alpha-D-ribose 1-diphosphate + uracil
- PyrR, Uracil phosphoribosyltransferase (COG2065; EC 2.4.2.9): GAU_RS07755 (WP_012683003.1, 183 aa)
  UMP + diphosphate = 5-phospho-alpha-D-ribose 1-diphosphate + uracil
- Udk, Uridine kinase (COG0572; EC 2.7.1.48): GAU_RS12145 (WP_015894169.1, 223 aa)
  (1) uridine + ATP = UMP + ADP + H(+). (2) cytidine + ATP = CMP + ADP + H(+)
- DeoA, Thymidine phosphorylase (COG0213; EC 2.4.2.4): GAU_RS04045 (WP_012682282.1, 444 aa)
  thymidine + phosphate = 2-deoxy-alpha-D-ribose 1-phosphate + thymine
- NrdB, Ribonucleotide reductase beta subunit (COG0208; EC 1.17.4.1): GAU_RS08960 (WP_083765554.1, 383 aa)
  a 2'-deoxyribonucleoside 5'-diphosphate + [thioredoxin]-disulfide + H2O = a ribonucleoside 5'-diphosphate + [thioredoxin]-dithiol
- NrdA, Ribonucleotide reductase alpha subunit (COG0209; EC 1.17.4.1): GAU_RS04810 (WP_012682431.1, 859 aa), GAU_RS08965 (WP_012683238.1, 957 aa)
  a 2'-deoxyribonucleoside 5'-diphosphate + [thioredoxin]-disulfide + H2O = a ribonucleoside 5'-diphosphate + [thioredoxin]-dithiol
- Tdk, Thymidine kinase (COG1435; EC 2.7.1.21): GAU_RS03930 (WP_012682257.1, 203 aa)
  thymidine + ATP = dTMP + ADP + H(+)
Not found in this genome: Udp (COG2820), URH1 (COG1957)

Pathway or system: Pyrimidine salvage.
